# Quorum sensing - Pseudomonas moorei
KEGG pathway pmor02024
Organism: Pseudomonas moorei (Prokaryotes > Bacteria > other Gammaproteobacteria > Pseudomonas)
The steps and any description are KEGG's general ones. This genome's genes are matched to them by orthology.
Class: Cellular Processes > Cellular community - prokaryotes

Interactions and regulation (reference wiring, genes placed by orthology):
  PMm318_A29240 [qseC]/PMm318_A47300 [qseC] activates PMm318_A29230 [qseB]/PMm318_A47290 [qseB] and kdpE/PMm318_A28240 [kdpE] by phosphorylation.
  crp/PMm318_A13620 [crp]/PMm318_A26240 [crp] induces expression of PMm318_A12540 [zur].

Genes:
  hfq (PMm318_A16930): (GenBank) RNA chaperone Hfq [K03666]
  trpE (PMm318_A06590): (GenBank) anthranilate synthase component I [K01657; EC 4.1.3.27]
  PMm318_A06580: aminodeoxychorismate/anthranilate synthase component II [K01658; EC 4.1.3.27]
  PMm318_A28470: 3-deoxy-7-phosphoheptulonate synthase [K01626; EC 2.5.1.54]
  PMm318_A28660: 3-deoxy-7-phosphoheptulonate synthase class II [K01626; EC 2.5.1.54]
  PMm318_A39140: 3-deoxy-7-phosphoheptulonate synthase [K01626; EC 2.5.1.54]
  PMm318_A29240: ATP-binding protein [K07645; EC 2.7.13.3]
  PMm318_A47300: sensor histidine kinase [K07645; EC 2.7.13.3]
  PMm318_A29230: response regulator [K07666]
  PMm318_A47290: response regulator [K07666]
  PMm318_A28240: response regulator [K07667]
  kdpE (PMm318_A34890): (GenBank) two-component system response regulator KdpE [K07667]
  PMm318_A00640: hypothetical protein [K02055]
  PMm318_A06650: ABC transporter substrate-binding protein [K02055]
  PMm318_A21310: ABC transporter substrate-binding protein [K02055]
  PMm318_A22760: ABC transporter substrate-binding protein [K02055]
  PMm318_A26030: ABC transporter substrate-binding protein [K02055]
  PMm318_A33260: ABC transporter substrate-binding protein [K02055]
  PMm318_A55510: extracellular solute-binding protein [K02055]
  PMm318_A00620: ABC transporter permease [K02053]
  PMm318_A06630: ABC transporter permease [K02053]
  PMm318_A21290: ABC transporter permease [K02053]
  PMm318_A22730: ABC transporter permease [K02053]
  PMm318_A33240: ABC transporter permease [K02053]
  PMm318_A55540: ABC transporter permease [K02053]
  PMm318_A00630: ABC transporter permease [K02054]
  PMm318_A06640: ABC transporter permease [K02054]
  PMm318_A21300: ABC transporter permease [K02054]
  PMm318_A22740: ABC transporter permease [K02054]
  PMm318_A33250: ABC transporter permease [K02054]
  PMm318_A55530: ABC transporter permease subunit [K02054]
  PMm318_A00610: ABC transporter ATP-binding protein [K02052]
  PMm318_A06660: ABC transporter ATP-binding protein [K02052]
  PMm318_A21320: ABC transporter ATP-binding protein [K02052]
  PMm318_A22750: ABC transporter ATP-binding protein [K02052]
  PMm318_A33230: ABC transporter ATP-binding protein [K02052]
  PMm318_A55550: ABC transporter ATP-binding protein [K02052]
  PMm318_A17200: branched-chain amino acid ABC transporter substrate-binding protein [K01999]
  PMm318_A24330: branched-chain amino acid ABC transporter substrate-binding protein [K01999]
  PMm318_A32980: ABC transporter substrate-binding protein [K01999]
  PMm318_A50850: ABC transporter substrate-binding protein [K01999]
  PMm318_A17210: branched-chain amino acid ABC transporter permease [K01997]
  livH (PMm318_A24320): (GenBank) high-affinity branched-chain amino acid ABC transporter permease LivH [K01997]
  PMm318_A32960: branched-chain amino acid ABC transporter permease [K01997]
  PMm318_A50820: branched-chain amino acid ABC transporter permease [K01997]
  livM (PMm318_A17220): (GenBank) high-affinity branched-chain amino acid ABC transporter permease LivM [K01998]
  PMm318_A24310: high-affinity branched-chain amino acid ABC transporter permease LivM [K01998]
  PMm318_A32970: branched-chain amino acid ABC transporter permease [K01998]
  PMm318_A50810: branched-chain amino acid ABC transporter permease [K01998]
  PMm318_A17230: ATP-binding cassette domain-containing protein [K01995]
  livG (PMm318_A24300): (GenBank) high-affinity branched-chain amino acid ABC transporter ATP-binding protein LivG [K01995]
  PMm318_A32950: ABC transporter ATP-binding protein [K01995]
  PMm318_A50840: ABC transporter ATP-binding protein [K01995]
  PMm318_A17240: ABC transporter ATP-binding protein [K01996]
  PMm318_A24290: ABC transporter ATP-binding protein [K01996]
  PMm318_A32990: ABC transporter ATP-binding protein [K01996]
  PMm318_A50830: ABC transporter ATP-binding protein [K01996]
  PMm318_A58880: AMP-binding protein [K01897; EC 6.2.1.3]
  fadD1 (PMm318_A60170): (GenBank) long-chain-fatty-acid--CoA ligase FadD1 [K01897; EC 6.2.1.3]
  fadD2 (PMm318_A60180): (GenBank) long-chain-fatty-acid--CoA ligase FadD2 [K01897; EC 6.2.1.3]
  crp (PMm318_A06540): (GenBank) cAMP-activated global transcriptional regulator CRP [K10914]
  PMm318_A13620: Crp/Fnr family transcriptional regulator [K10914]
  PMm318_A26240: cyclic nucleotide-binding domain-containing protein [K10914]
  PMm318_A12540: Fur family transcriptional regulator [K09823]
  ribA (PMm318_A05610): (GenBank) GTP cyclohydrolase II [K01497; EC 3.5.4.25]
  ribD (PMm318_A05690): (GenBank) bifunctional diaminohydroxyphosphoribosylaminopyrimidine deaminase/5-amino-6-(5-phosphoribosylamino)uracil reductase RibD [K11752; EC 3.5.4.26, 1.1.1.193]
  PMm318_A24980: DMT family transporter [K09936]
  PMm318_A02000: efflux transporter outer membrane subunit [K18139]
  PMm318_A24560: AdeC/AdeK/OprM family multidrug efflux complex outer membrane factor [K18139]
  PMm318_A30160: hypothetical protein [K18139]
  PMm318_A43540: efflux transporter outer membrane subunit [K18139]
  PMm318_A45410: efflux transporter outer membrane subunit [K18139]
  PMm318_A51680: efflux transporter outer membrane subunit [K18139]
  PMm318_A41760: ABC transporter substrate-binding protein [K02035]
  PMm318_A49380: ABC transporter substrate-binding protein [K02035]
  PMm318_A41770: ABC transporter permease [K02033]
  PMm318_A49390: ABC transporter permease [K02033]
  PMm318_A41780: ABC transporter permease [K02034]
  PMm318_A49400: ABC transporter permease subunit [K02034]
  PMm318_A41790: ABC transporter ATP-binding protein [K02031]
  PMm318_A49410: ABC transporter ATP-binding protein [K02031]
  yidC (PMm318_A11930): (GenBank) membrane protein insertase YidC [K03217]
  secE (PMm318_A06370): (GenBank) preprotein translocase subunit SecE [K03073]
  secG (PMm318_A19610): (GenBank) preprotein translocase subunit SecG [K03075]
  secY (PMm318_A06040): (GenBank) preprotein translocase subunit SecY [K03076]
  yajC (PMm318_A21590): (GenBank) preprotein translocase subunit YajC [K03210]
  secA (PMm318_A00350): (GenBank) preprotein translocase subunit SecA [K03070; EC 7.4.2.8]
  ftsY (PMm318_A08800): (GenBank) signal recognition particle-docking protein FtsY [K03110]
  secB (PMm318_A14910): (GenBank) protein-export chaperone SecB [K03071]
  ffh (PMm318_A01430): (GenBank) signal recognition particle protein [K03106; EC 3.6.5.4]
